# Cell wall organisation > pectin > modification and degradation > polygalacturonase activities

Organism: Tripterygium wilfordii
Source: MapMan bin assignment (PLAZA 5.0)

Cell wall organisation > pectin > modification and degradation > polygalacturonase activities > polygalacturonase (QRT2) (4):
TWI09G0260, TWI73G1080, TWI74G0482, TWI74G0638

Cell wall organisation > pectin > modification and degradation > polygalacturonase activities > polygalacturonase (QRT3) (5):
- TWI15G0648
- TWI15G0655
- TWI38G1264
- TWI38G2090
- TWI63G0018

Cell wall organisation > pectin > modification and degradation > polygalacturonase activities > polygalacturonase (PGX1) (2):
TWI36G0399, TWI56G1430

Cell wall organisation > pectin > modification and degradation > polygalacturonase activities > non-catalytic polygalacturonase regulator (5):
TWI36G0148 TWI36G0220 TWI38G2246 TWI60G0342 TWI75G1028

Identifier: 21.3.5.1
Parent bin: Cell wall organisation > pectin > modification and degradation
Child terms with annotated genes: Cell wall organisation > pectin > modification and degradation > polygalacturonase activities > polygalacturonase (QRT2) (4); Cell wall organisation > pectin > modification and degradation > polygalacturonase activities > polygalacturonase (QRT3) (5); Cell wall organisation > pectin > modification and degradation > polygalacturonase activities > polygalacturonase (PGX1) (2); Cell wall organisation > pectin > modification and degradation > polygalacturonase activities > non-catalytic polygalacturonase regulator (5)
